MapMan bin: Solute transport > carrier-mediated transport > CDF superfamily > CaCA family > cation antiporter (CAX)
Species: Oryza sativa ssp. indica
Database: MapMan bin assignment (PLAZA 5.0)
Identifier: 24.2.9.1.1
Parent bin: Solute transport > carrier-mediated transport > CDF superfamily > CaCA family

Genes assigned to this bin (6):
OsR498G0101324800.01, OsR498G0202932700.01, OsR498G0203543900.01, OsR498G0306113700.01, OsR498G0409402700.01, OsR498G0511449400.01
